D-alanine biosynthesis in Fodinibius sediminis

Class: Amino-acid biosynthesis. Proteins placed by automatic annotation (unreviewed entries).

Sub-pathway: D-alanine from L-alanine
Step 1 of 1: alanine racemase (EC 5.1.1.1). Genes: SAMN06265218_11218 (A0A521DWM1), SAMN06265218_11441 (A0A521E9R8)
  L-alanine = D-alanine [RHEA:20249]
